EMBL GEMs Hydrogenophaga intermedia S1: Methionine Metabolism
Organism: Hydrogenophaga intermedia S1
16 reactions and 15 genes.
The model file names no subsystems; reactions are grouped by the subsystem or pathway that their identifiers have in BiGG, VMH, KEGG or MetaCyc, so a group may be only a fragment of its pathway.

1. Homoserine O trans acetylase, EC 2.3.1.31
   Acetyl-CoA + L-Homoserine <-> CoA + O Acetyl L homoserine  (cytosol)
   Genes: WP_009518976.1 or (WP_009516936.1 and WP_035623091.1)

2. O acetylhomoserine  thiol  lyase, EC 2.5.1.49
   Hydrogen sulfide + O Acetyl L homoserine -> Acetate + H+ + L-Homocysteine  (cytosol)
   Genes: WP_009518976.1

3. Adenosylhomocysteinase, EC 3.3.1.1
   S-Adenosyl-L-homocysteine + H2O <-> Adenosine + L-Homocysteine  (cytosol)
   Genes: WP_009516669.1

4. Cystathionine beta synthase, EC 4.2.1.22
   L-Homocysteine + L-Serine -> L-Cystathionine + H2O  (cytosol)

5. Cystathionine b-lyase, EC 4.4.1.8
   L-Cystathionine + H2O -> L-Homocysteine + Ammonium + Pyruvate  (cytosol)
   Genes: WP_009517634.1 or WP_009518976.1

6. Methionine synthase, EC 2.1.1.13
   5-Methyltetrahydrofolate + L-Homocysteine -> H+ + L-Methionine + 5,6,7,8-Tetrahydrofolate  (cytosol)
   Genes: WP_009515054.1 or WP_009515544.1 or WP_009517249.1

7. Methionine adenosyltransferase, EC 2.5.1.6
   ATP + H2O + L-Methionine -> S-Adenosyl-L-methionine + Phosphate + Diphosphate  (cytosol)
   Genes: WP_009516439.1

8. Cytosine 5 methyltransferase, EC 2.1.1.37
   S-Adenosyl-L-methionine + Cytosine <-> S-Adenosyl-L-homocysteine + H+ + 5-Methylcytosine  (cytosol)
   Genes: WP_035623264.1

9. S-adenosylhomocysteine nucleosidase, EC 3.2.2.9
   S-Adenosyl-L-homocysteine + H2O -> Adenine + S-Ribosyl-L-homocysteine  (cytosol)
   Genes: WP_009516281.1

10. Methionine oxidation (spontaneous)
   Hydrogen peroxide + L-Methionine -> H2O + L-Methionine Sulfoxide  (cytosol)
   Genes: none (spontaneous)

11. L-methionine-S-oxide reductase, EC 1.8.4.14
   L-Methionine Sulfoxide + Reduced thioredoxin -> H2O + L-Methionine + Oxidized thioredoxin  (cytosol)
   Genes: WP_009518034.1 or (WP_009517103.1 and WP_009518034.1) or (WP_009518034.1 and WP_009519613.1)

12. Methionine oxidation 2 (spontaneous)
   Hydrogen peroxide + L-Methionine -> H2O + L-methionine-R-sulfoxide  (cytosol)
   Genes: none (spontaneous)

13. L-methionine-R-sulfoxide reductase, EC 1.8.4.14
   L-methionine-R-sulfoxide + Reduced thioredoxin -> H2O + L-Methionine + Oxidized thioredoxin  (cytosol)
   Genes: WP_009518034.1 or WP_009518651.1 or (WP_009517103.1 and WP_009518651.1) or (WP_009518651.1 and WP_009519613.1)

14. METS, EC 2.1.1.13
   5-Methyltetrahydrofolate + L-Homocysteine -> L-Methionine + 5,6,7,8-Tetrahydrofolate  (cytosol)
   Genes: WP_009515054.1 or WP_009517249.1

15. Homoserine O-succinyltransferase, EC 2.3.1.46
   L-Homoserine + Succinyl-CoA -> CoA + O-Succinyl-L-homoserine  (cytosol)

16. O-succinylhomoserine lyase (H2S), EC 2.5.1.48
   Hydrogen sulfide + O-Succinyl-L-homoserine -> H+ + L-Homocysteine + Succinate  (cytosol)
   Genes: WP_009518976.1

Genes: WP_009516669.1, WP_009516281.1, WP_009518976.1, WP_009517634.1, WP_035623264.1, WP_009516936.1, WP_035623091.1, WP_009516439.1, WP_009515054.1, WP_009515544.1, WP_009517249.1, WP_009518034.1, WP_009517103.1, WP_009519613.1, WP_009518651.1